Phytohormone action > abscisic acid > perception and signalling > receptor activities > recruitment factor (CAR)
Actinidia chinensis, MapMan bin assignment (PLAZA 5.0)

Identifier: 11.1.2.1.2
Parent bin: Phytohormone action > abscisic acid > perception and signalling > receptor activities

Genes assigned to this bin (7):
- Actinidia16389
- Actinidia18898
- Actinidia22788
- Actinidia28132
- Actinidia35127
- Actinidia36372
- Actinidia36654
